UMP biosynthesis via de novo pathway in Shewanella denitrificans OS217

Class: Pyrimidine metabolism. Proteins placed by automatic annotation (unreviewed entries).

Sub-pathway: (S)-dihydroorotate from bicarbonate
Step 1 of 3: carbamoyl-phosphate synthase (glutamine-hydrolyzing) (EC 6.3.5.5); glutaminase (EC 3.5.1.2). Genes: carA (Sden_0995, Q12QJ3)
  hydrogencarbonate + L-glutamine + 2 ATP + H2O = carbamoyl phosphate + L-glutamate + 2 ADP + phosphate + 2 H(+) [RHEA:18633]
  L-glutamine + H2O = L-glutamate + NH4(+) [RHEA:15889]
Step 1 of 3: carbamoyl-phosphate synthase (glutamine-hydrolyzing) (EC 6.3.5.5); carbamoyl-phosphate synthase (ammonia) (EC 6.3.4.16). Genes: carB (Sden_0996, Q12QJ2)
  hydrogencarbonate + L-glutamine + 2 ATP + H2O = carbamoyl phosphate + L-glutamate + 2 ADP + phosphate + 2 H(+) [RHEA:18633]
  hydrogencarbonate + NH4(+) + 2 ATP = carbamoyl phosphate + 2 ADP + phosphate + 2 H(+) [RHEA:18029]
Step 2 of 3: aspartate carbamoyltransferase (EC 2.1.3.2). Genes: Sden_2818 (Q12KC9)
  carbamoyl phosphate + L-aspartate = N-carbamoyl-L-aspartate + phosphate + H(+) [RHEA:20013]

Sub-pathway: UMP from orotate
Step 1 of 2: orotate phosphoribosyltransferase (EC 2.4.2.10). Genes: pyrE (Sden_0320, Q12SG1)
  orotidine 5'-phosphate + diphosphate = orotate + 5-phospho-alpha-D-ribose 1-diphosphate [RHEA:10380]
Step 2 of 2: orotidine-5'-phosphate decarboxylase (EC 4.1.1.23). Genes: pyrF (Sden_1757, Q12ND5)
  orotidine 5'-phosphate + H(+) = UMP + CO2 [RHEA:11596]
